Organism: Physcomitrium patens
Source: MapMan bin assignment (MapMan 3, cosmoss V1.6)

InsP-Kinases (5):
Pp1s29_62V6.2, Pp1s48_45V6.1, Pp1s28_146V6.1, Pp1s29_62V6.1, Pp1s29_62V6.3

InsP Synthases (3):
Pp1s267_10V6.1, Pp1s55_204V6.1, Pp1s55_204V6.2

Oxygenases (1):
Pp1s94_154V6.1

Phosphatase (19):
Pp1s85_96V6.2 Pp1s465_18V6.1 Pp1s275_35V6.2 Pp1s275_35V6.4 Pp1s185_90V6.1 Pp1s242_73V6.1 Pp1s292_51V6.2 Pp1s42_246V6.1 Pp1s27_275V6.1 Pp1s150_29V6.1 Pp1s123_49V6.1 Pp1s275_35V6.1 Pp1s130_296V6.1 Pp1s130_296V6.2 Pp1s292_51V6.1 Pp1s275_35V6.3 Pp1s263_81V6.1 Pp1s27_275V6.2 Pp1s113_110V6.1

MapMan bin: minor CHO metabolism > myo-inositol
Identifier: 3.4
Parent bin: minor CHO metabolism
Child terms with annotated genes: minor CHO metabolism > myo-inositol > InsP-Kinases (5); minor CHO metabolism > myo-inositol > InsP Synthases (3); minor CHO metabolism > myo-inositol > myo inositol oxygenases (1); minor CHO metabolism > myo-inositol > inositol phosphatase (19)
